Chorismate biosynthesis in Paenactinomyces guangxiensis

Class: Metabolic intermediate biosynthesis. Proteins placed by automatic annotation (unreviewed entries).

Sub-pathway: chorismate from D-erythrose 4-phosphate and phosphoenolpyruvate
Step 2 of 7: 3-dehydroquinate synthase (EC 4.2.3.4). Genes: aroB (H1191_17330, A0A7W1WU14)
  7-phospho-2-dehydro-3-deoxy-D-arabino-heptonate = 3-dehydroquinate + phosphate [RHEA:21968]
Step 3 of 7: 3-dehydroquinate dehydratase (EC 4.2.1.10). Genes: aroQ (H1191_11645, A0A7W2A8U1)
  3-dehydroquinate = 3-dehydroshikimate + H2O [RHEA:21096]
Step 4 of 7: shikimate dehydrogenase (NADP(+)) (EC 1.1.1.25); quinate/shikimate dehydrogenase [NAD(P)(+)] (EC 1.1.1.282); quinate/shikimate dehydrogenase (NAD(+)) (EC 1.1.1.24). Genes: aroE (H1191_01940, A0A7W1WNB5)
  shikimate + NADP(+) = 3-dehydroshikimate + NADPH + H(+) [RHEA:17737]
  L-quinate + NAD(+) = 3-dehydroquinate + NADH + H(+) [RHEA:22364]
  shikimate + NAD(+) = 3-dehydroshikimate + NADH + H(+) [RHEA:17741]
Step 5 of 7: shikimate kinase (EC 2.7.1.71). Genes: aroK (H1191_02975, A0A7W1WP02)
  shikimate + ATP = 3-phosphoshikimate + ADP + H(+) [RHEA:13121]
Step 6 of 7: 3-phosphoshikimate 1-carboxyvinyltransferase (EC 2.5.1.19). Genes: aroA (H1191_17380, A0A7W2A9T0)
  3-phosphoshikimate + phosphoenolpyruvate = 5-O-(1-carboxyvinyl)-3-phosphoshikimate + phosphate [RHEA:21256]
Step 7 of 7: chorismate synthase (EC 4.2.3.5). Genes: aroC (H1191_17325, A0A7W1WU17)
  5-O-(1-carboxyvinyl)-3-phosphoshikimate = chorismate + phosphate [RHEA:21020]
